Organism: Zea mays Oh43
Source: MaizeGDB_E2P2_Oh43 E2P2 pathway table (computationally predicted pathway/genome database)

Reaction steps:
1. L-serine + a tetrahydrofolate <=> glycine + a 5,10-methylenetetrahydrofolate + H2O (EC 2.1.2.1)
   enzyme: glycine hydroxymethyltransferase, encoded by Zm00039ab030850, Zm00039ab038750, Zm00039ab057050, Zm00039ab147650, Zm00039ab172150, Zm00039ab324780, Zm00039ab352580, Zm00039ab374400
   follows step 3, 6
2. a 5,10-methylenetetrahydrofolate + dUMP => dTMP + a 7,8-dihydrofolate (EC 2.1.1.45)
   enzyme: thymidylate synthase, encoded by Zm00039ab027620, Zm00039ab113300, Zm00039ab171730, Zm00039ab182040
   follows step 4
3. a 7,8-dihydrofolate + NADPH + H+ => a tetrahydrofolate + NADP+ (EC 1.5.1.3)
   enzyme: dihydrofolate reductase, encoded by Zm00039ab027620, Zm00039ab081860, Zm00039ab112380, Zm00039ab113300, Zm00039ab171730, Zm00039ab182040, Zm00039ab337970
4. glycine + a tetrahydrofolate + NAD+ => a 5,10-methylenetetrahydrofolate + ammonium + CO2 + NADH (EC 1.4.1.27)
   no enzyme is linked to this step in the database
   follows step 6
5. a 5,10-methylenetetrahydrofolate + H+ + NADH => a 5-methyltetrahydrofolate + NAD+ (EC 1.5.1.20)
   enzyme: methylenetetrahydrofolate reductase [NAD(P)H], encoded by Zm00039ab062650
   follows step 1
6. L-homocysteine + a 5-methyltetrahydrofolate => L-methionine + a tetrahydrofolate (EC 2.1.1.13)
   no enzyme is linked to this step in the database
7. a tetrahydrofolate + ATP + formate <=> an N10-formyltetrahydrofolate + ADP + phosphate (EC 6.3.4.3)
   enzyme: formate--tetrahydrofolate ligase, encoded by Zm00039ab321220
8. a 5,10-methylenetetrahydrofolate + NADP+ <=> a 5,10-methenyltetrahydrofolate + NADPH (EC 1.5.1.5)
   enzyme: methylenetetrahydrofolate dehydrogenase (NADP(+)), encoded by Zm00039ab098530, Zm00039ab213100, Zm00039ab362150
   follows step 1, 4
9. a (6S)-5-formyltetrahydrofolate + ATP => a 5,10-methenyltetrahydrofolate + ADP + phosphate (EC 6.3.3.2)
   enzyme: 5-formyltetrahydrofolate cyclo-ligase, encoded by Zm00039ab108480, Zm00039ab205010, Zm00039ab224360, Zm00039ab386760
   follows step 10
10. a 5,10-methenyltetrahydrofolate + H2O => a (6S)-5-formyltetrahydrofolate + H+
   no enzyme is linked to this step in the database
   follows step 8
11. a 5,10-methenyltetrahydrofolate + H2O <=> an N10-formyltetrahydrofolate + H+ (EC 3.5.4.9)
   enzyme: methenyltetrahydrofolate cyclohydrolase, encoded by Zm00039ab098530, Zm00039ab213100, Zm00039ab362150
   follows step 9, 8

Genes (24): Zm00039ab030850, Zm00039ab038750, Zm00039ab057050, Zm00039ab147650, Zm00039ab172150, Zm00039ab324780, Zm00039ab352580, Zm00039ab374400, Zm00039ab027620, Zm00039ab113300, Zm00039ab171730, Zm00039ab182040, Zm00039ab081860, Zm00039ab112380, Zm00039ab337970, Zm00039ab062650, Zm00039ab321220, Zm00039ab098530, Zm00039ab213100, Zm00039ab362150, Zm00039ab108480, Zm00039ab205010, Zm00039ab224360, Zm00039ab386760

This is the pathway folate transformations II

Identifier: PWY-3841
Pathway class: Folate Transformations
Evidence in the reference record: computational

Summary (from the reference record of this pathway):
General information: The formation of the formyl and methyl derivatives of tetrahydrofolate (vitamin B9) (tetrahydrofolate biosynthesis II) directly involved in or representing sidesteps of the biosynthesis of this vital cofactors [PMID 9190084] [PMID 10785666] is displayed in this pathway. Folates are involved in a wide range of key metabolic functions in plants [PMID 11960743] [PMID 12644692] mediating fluxes through C1-pathways with a high demand for methylated compounds such as secondary metabolites [PMID 11337394]. Plants prefer the polyglutamylated forms of folates (compare folate polyglutamylation, folate polyglutamylation II) since the turnover rate of those compounds is markedly increased [PMID 9190084] and meets the high demands for folates as observed in plants [PMID 11960743]. In addition the conjugated forms of folate facilitate the retention of the vitamin within the cell and its subcellular compartments [PMID 1916088]. The plant enzymes involved in this pathway, although essentially catalyzing the same steps, have been found to differ in many regards from their bacterial counterparts [PMID 9190084] [PMID 14745019] [PMID 15500462]. Special information: Folates are tripartite molecules and are made up of pterin, p-aminobenzoate (pPABA) and glutamate moieties. The one-carbon units are either attached to the N-5 of the pterin moietie, to the N-10 of the pPAPA moiety or are brigded in between those two (e.g. 5,10-methenyl or methylene-THF). The different forms of folates are jointly connected and easily convertible into each other through a tight network of reactions (folate transformations I). Most of the enzymes have been identified in plants but some of them such as the formyltetrahydrofolate deformylase, presumably involved in the mutual conversion of tetrahydrofolate and its 10-formyl derivative remain to be demonstrated. Among the many folates (6S)-5-formyl-tetrahydrofolate mono-L-glutamate is the most enigmatic compound involved in the folate biosynthesis. (6S)-5-formyl-tetrahydrofolate mono-L-glutamate is the only folate derivative that does not serve as a cofactor in the C1-metabolism, but it is the most frequent and stable form of folates found in plants [PMID 8480361]. Moreover, (6S)-5-formyl-tetrahydrofolate mono-L-glutamate is known to inhibit most of the folate dependent enzymes at physiological concentrations. The biological role of this compound is still poorly understood but it has been discussed as factor involved in the regulation of essential biosynthetic steps such as the formation of serine during photorespiration [PMID 15888445] [PMID 12207015]. The complete set of folate enzymes is only present in mitochondria. However, the recent discovery that folylpolyglutamate synthases are present in cytosol, mitochondria and plastids with each of them encoded by a different gene in Arabidopsis thaliana [PMID 11752472] points to the fact that at least parts of the pathway can be carried out independently in those compartments. Interestingly, the enzyme hydrolyzing the polyglutamylated folates (γ-glutamyl hydrolase) has been found to be an extracellular enzyme in plants [PMID 8912628]. Consequently, the transport and exact conversion of folates and their derivatives within the different cell compartments and their regulation pattern remains to be clarified before successfully attempting the endeavor to genetically engineer this pathway.
